Protoporphyrin-IX biosynthesis in Virgibacillus indicus

Class: Porphyrin-containing compound metabolism. Proteins placed by automatic annotation (unreviewed entries).

Sub-pathway: 5-aminolevulinate from L-glutamyl-tRNA(Glu)
Step 1 of 2: glutamyl-tRNA reductase (EC 1.2.1.70). Genes: hemA (CIL03_01325, A0A265NCP7)
  (S)-4-amino-5-oxopentanoate + tRNA(Glu) + NADP(+) = L-glutamyl-tRNA(Glu) + NADPH + H(+) [RHEA:12344]
Step 2 of 2: glutamate-1-semialdehyde 2,1-aminomutase (EC 5.4.3.8). Genes: hemL (CIL03_15505, A0A265N6X2), hemL (CIL03_01350, A0A265NCV7)
  (S)-4-amino-5-oxopentanoate = 5-aminolevulinate [RHEA:14265]

Sub-pathway: coproporphyrinogen-III from 5-aminolevulinate
Step 1 of 4: porphobilinogen synthase (EC 4.2.1.24). Genes: CIL03_01345 (A0A265NCP6)
  2 5-aminolevulinate = porphobilinogen + 2 H2O + H(+) [RHEA:24064]
Step 3 of 4: uroporphyrinogen-III synthase (EC 4.2.1.75). Genes: CIL03_01340 (A0A265NDC7)
  hydroxymethylbilane = uroporphyrinogen III + H2O [RHEA:18965]
Step 4 of 4: uroporphyrinogen decarboxylase (EC 4.1.1.37). Genes: hemE (CIL03_14665, A0A265N809)
  uroporphyrinogen III + 4 H(+) = coproporphyrinogen III + 4 CO2 [RHEA:19865]
